Redox homeostasis > tocopherol biosynthesis > gamma-tocopherol methyltransferase (VTE4/TMT)
Physcomitrium patens, MapMan bin assignment (PLAZA 5.0)

Identifier: 10.6.6
Parent bin: Redox homeostasis > tocopherol biosynthesis

Genes assigned to this bin (1):
- LOC112288826 (putative tocopherol O-methyltransferase, chloroplastic)
